# Endocrine and other factor-regulated calcium reabsorption - Perognathus longimembris pacificus (Pacific pocket mouse)
KEGG pathway plop04961
Organism: Perognathus longimembris pacificus (Pacific pocket mouse) (Eukaryotes > Animals > Mammals > Rodents)
Derived from the reference map by orthology, which does not show that the pathway is active here.
Class: Organismal Systems > Excretory system

Calcium (Ca2+) is essential for numerous physiological functions including intracellular signalling processes, neuronal excitability, muscle contraction and bone formation. Therefore, its homeostasis is finely maintained through the coordination of intestinal absorption, renal reabsorption, and bone resorption. In kidney, the late part of the distal convoluted tubule (DCT) and the connecting tubule (CNT) are the site of active Ca2+ transport and precisely regulate Ca2+ reabsorption. Following Ca2+ entry through TRPV5, Ca2+ bound to calbindin-D28K diffuses to the basolateral side, where it is extruded into the blood compartment through NCX1 and to a lesser extent PMCA1b. In the urinary compartment, both klotho and tissue kallikrein (TK) increase the apical abundance of TRPV5. In the blood compartment, PTH, 1,25(OH)2D3 and estrogen increase the transcription and protein expression of the luminal Ca2+ channels, calbindins, and the extrusion systems.

## Interactions and regulation (reference wiring, genes placed by orthology)
  Key: -> activation, -| inhibition, => induced expression, =| repressed expression, --- binding, -+- dissociation, ..> indirect effect, -/- lost interaction, ... state change.
  125361176 [PTH]/125362303 [PTH] -> Pth1r/125345113 [PTH1R]
  Pth1r/125345113 [PTH1R] -> 125352423 [GNAS]/125353923 [GNAS]
  125352423 [GNAS]/125353923 [GNAS] -> Adcy6/Adcy9
  Adcy6/Adcy9 -> 3',5'-Cyclic AMP
  3',5'-Cyclic AMP -> Prkaca/Prkacb
  Prkaca/Prkacb -> Trpv5 (phosphorylation)
  Calcitriol --- Vdr
  Vdr => Trpv5; Calb1; Slc8a1/Slc8a3/Slc8a2
  Estradiol-17beta --- Esr1
  Esr1 => Trpv5; Calb1; Atp2b3 group (Atp2b3, Atp2b2, Atp2b4, Atp2b1); Slc8a1/Slc8a3/Slc8a2
  Rab11a --- Trpv5
  Trpv5 --- Rab11a
  Kl -> Atp1a3 group (Atp1a3, Atp1a1, Atp1a4, Atp1b3, Atp1b4, Atp1b1, Atp1b2, Fxyd2, 125359069 [ATP1A], 125343057 [ATP1B])
  Atp1a3 group -> Slc8a1/Slc8a3/Slc8a2 (indirect effect)
  Klk1 group (Klk1, 125338541 [KLK1_2], 125338543 [KLK1_2], 125368107 [KLK1_2]) -> Bdkrb2
  Bdkrb2 -> Gnaq
  Gnaq -> Plcb2 group (Plcb2, Plcb4, Plcb1, Plcb3)
  Plcb2 group -> Diacylglycerol
  Diacylglycerol -> Prkca/Prkcb/Prkcg
  Prkca/Prkcb/Prkcg -> Trpv5 (phosphorylation)
  Kl -> Trpv5
  Calcium cation --- Calb1
  Calcium cation -+- Calb1

## Genes
  Klk1 (125338534): kallikrein-1 [K01325; EC 3.4.21.35]
  125338541: kallikrein-1-like [K01325; EC 3.4.21.35]
  125338543: kallikrein-2-like [K01325; EC 3.4.21.35]
  Atp1a3 (125338561): sodium/potassium-transporting ATPase subunit alpha-3 [K01539; EC 7.2.2.13]
  Ap2a1 (125338588): AP-2 complex subunit alpha-1 [K11824]
  Prkcg (125338673): protein kinase C gamma type [K19663; EC 2.7.11.13]
  Ap2s1 (125338766): AP-2 complex subunit sigma [K11827]
  Gnaq (125340416): guanine nucleotide-binding protein G(q) subunit alpha [K04634]
  Prkcb (125340531): protein kinase C beta type isoform X1 [K19662; EC 2.7.11.13]
  Rab11a (125340572): ras-related protein Rab-11A [K07904]
  Plcb2 (125340765): 1-phosphatidylinositol 4,5-bisphosphate phosphodiesterase beta-2 isoform X1 [K05858; EC 3.1.4.11]
  Adcy9 (125340976): adenylate cyclase type 9 isoform X1 [K08049; EC 4.6.1.1]
  Clta (125341484): clathrin light chain A [K04644]
  Cltb (125342183): clathrin light chain B [K04645]
  Pth1r (125342288): LOW QUALITY PROTEIN: parathyroid hormone/parathyroid hormone-related peptide receptor [K04585]
  Atp1b3 (125342654): sodium/potassium-transporting ATPase subunit beta-3 [K01540]
  125343057: sodium/potassium-transporting ATPase subunit beta [K01540]
  Atp1b4 (125343594): protein ATP1B4 isoform X1 [K01540]
  Atp2b3 (125343642): plasma membrane calcium-transporting ATPase 3 isoform X1 [K05850; EC 7.2.2.10]
  125345113: LOW QUALITY PROTEIN: parathyroid hormone\/parathyroid hormone-related peptide receptor-like [K04585]
  Trpv5 (125347258): transient receptor potential cation channel subfamily V member 5 isoform X1 [K04974]
  Kl (125348358): klotho [K14756; EC 3.2.1.31]
  Dnm2 (125348724): dynamin-2 isoform X1 [K23484; EC 3.6.5.5]
  Prkaca (125348811): cAMP-dependent protein kinase catalytic subunit alpha [K04345; EC 2.7.11.11]
  Dnm1 (125349549): dynamin-1 isoform X1 [K01528; EC 3.6.5.5]
  Fxyd2 (125349609): sodium/potassium-transporting ATPase subunit gamma [K01538]
  Ap2m1 (125352055): AP-2 complex subunit mu [K11826]
  125352423: neuroendocrine secretory protein 55-like [K04632]
  Plcb4 (125353265): 1-phosphatidylinositol 4,5-bisphosphate phosphodiesterase beta-4 isoform X1 [K05858; EC 3.1.4.11]
  Plcb1 (125353267): 1-phosphatidylinositol 4,5-bisphosphate phosphodiesterase beta-1 isoform X1 [K05858; EC 3.1.4.11]
  125353923: guanine nucleotide-binding protein G(s) subunit alpha isoforms XLas isoform X1 [K04632]
  Prkacb (125355340): LOW QUALITY PROTEIN: cAMP-dependent protein kinase catalytic subunit beta [K04345; EC 2.7.11.11]
  Atp1a1 (125355464): sodium/potassium-transporting ATPase subunit alpha-1 [K01539; EC 7.2.2.13]
  Slc8a1 (125356518): sodium/calcium exchanger 1 isoform X1 [K05849]
  Esr1 (125357415): estrogen receptor isoform X1 [K08550]
  Atp2b2 (125358779): plasma membrane calcium-transporting ATPase 2 isoform X1 [K05850; EC 7.2.2.10]
  125359069: sodium/potassium-transporting ATPase subunit alpha-2 [K01539; EC 7.2.2.13]
  Atp2b4 (125359435): LOW QUALITY PROTEIN: plasma membrane calcium-transporting ATPase 4 [K05850; EC 7.2.2.10]
  125359760: AP-2 complex subunit mu-1 [K11826]
  Atp1b1 (125360108): sodium/potassium-transporting ATPase subunit beta-1 [K01540]
  Atp1a4 (125360159): sodium/potassium-transporting ATPase subunit alpha-4 [K01539; EC 7.2.2.13]
  Dnm3 (125360255): dynamin-3 isoform X1 [K01528; EC 3.6.5.5]
  Atp2b1 (125360457): plasma membrane calcium-transporting ATPase 1 isoform X1 [K05850; EC 7.2.2.10]
  Calb1 (125360475): calbindin [K14757]
  125361176: parathyroid hormone [K05261]
  125362303: parathyroid hormone [K05261]
  Plcb3 (125362680): 1-phosphatidylinositol 4,5-bisphosphate phosphodiesterase beta-3 isoform X1 [K05858; EC 3.1.4.11]
  Ap2a2 (125362746): AP-2 complex subunit alpha-2 isoform X1 [K11824]
  Slc8a3 (125363265): sodium/calcium exchanger 3 isoform X1 [K05849]
  Bdkrb2 (125363290): B2 bradykinin receptor [K03916]
  Adcy6 (125365347): adenylate cyclase type 6 isoform X1 [K08046; EC 4.6.1.1]
  Vdr (125365528): vitamin D3 receptor [K08539]
  Atp1b2 (125366115): sodium/potassium-transporting ATPase subunit beta-2 [K01540]
  Cltc (125366135): clathrin heavy chain 1 isoform X1 [K04646]
  Prkca (125366443): LOW QUALITY PROTEIN: protein kinase C alpha type [K02677; EC 2.7.11.13]
  Ap2b1 (125366451): AP-2 complex subunit beta isoform X1 [K11825]
  125368107: kallikrein-1-like [K01325; EC 3.4.21.35]
  Slc8a2 (125368402): sodium/calcium exchanger 2 isoform X1 [K05849]

## Compounds on the reference map, across all species
Calcium cation; Diacylglycerol; Potassium cation; 3',5'-Cyclic AMP; Estradiol-17beta; D-myo-Inositol 1,4,5-trisphosphate; Sodium cation; Calcitriol

## Related pathways
  Endocytosis; Tight junction
